AGORA2 Aerococcus viridans LL1: Biotin metabolism
Organism: Aerococcus viridans LL1
4 reactions and 7 genes.

1. Biotin-amide amidohydrolase (BAAH)
   Biotin amide + H2O <-> Biotin + Ammonium  (cytosol)
   Genes: Y15_RS0108445 or Y15_RS0103925 or Y15_RS0107470 or Y15_RS0100640

2. biotin-[acetyl-CoA-carboxylase] ligase, irreversible (BACCLi), EC 6.2.1.11, 6.3.4.9, 6.3.4.10, 6.3.4.11, 6.3.4.15
   Biotinyl-5-AMP + Diphosphate -> ATP + Biotin + H+  (cytosol)
   Genes: Y15_RS0108245

3. biotin-carboxyl-carrier-protein:carbon-dioxide ligase (ADP-forming) (BTNCLi)
   Holocarboxylase (biotin covalent bound to Lys residue of apoC) + ATP + Bicarbonate -> ADP + Carboxybiotin-carboxyl-carrier protein + H+ + phosphate  (cytosol)
   Genes: Y15_RS0105740 and Y15_RS0108245 and Y15_RS0108245 and Y15_RS0105730

4. Biotinidase (Biotin) (BTND1), EC 3.5.1.12
   Biocytin + H2O -> Biotin + L-lysine  (cytosol)
   Genes: Y15_RS0107470 or Y15_RS0100640 or Y15_RS0103925 or Y15_RS0108445

Genes: Y15_RS0108445, Y15_RS0103925, Y15_RS0107470, Y15_RS0100640, Y15_RS0108245, Y15_RS0105740, Y15_RS0105730